Organism: Zostera marina
Source: MapMan bin assignment (PLAZA 5.0)

Non-haem ferritin (2):
Zosma02g21810, Zosma01g20900

Transporter (2):
Zosma05g01630, Zosma04g01750

Transporter (1):
Zosma03g35830

MapMan bin: Nutrient uptake > metal homeostasis > iron > iron storage
Identifier: 25.4.2.4
Parent bin: Nutrient uptake > metal homeostasis > iron
Child terms with annotated genes: Nutrient uptake > metal homeostasis > iron > iron storage > non-haem ferritin (2); Nutrient uptake > metal homeostasis > iron > iron storage > iron transporter (PIC) (2); Nutrient uptake > metal homeostasis > iron > iron storage > iron transporter (VIT) (1)
